AMP biosynthesis via de novo pathway in Populus trichocarpa

Class: Purine metabolism. Proteins placed by automatic annotation (unreviewed entries).

Sub-pathway: AMP from IMP
Step 1 of 2: adenylosuccinate synthase (EC 6.3.4.4). Genes: PURA (POPTR_016G087900, A0A2K1XCX3)
  IMP + L-aspartate + GTP = N(6)-(1,2-dicarboxyethyl)-AMP + GDP + phosphate + 2 H(+) [RHEA:15753]
Step 2 of 2: adenylosuccinate lyase (EC 4.3.2.2). Genes: POPTR_010G193400 (B9HT13)
  N(6)-(1,2-dicarboxyethyl)-AMP = fumarate + AMP [RHEA:16853]
  (2S)-2-[5-amino-1-(5-phospho-beta-D-ribosyl)imidazole-4-carboxamido]succinate = 5-amino-1-(5-phospho-beta-D-ribosyl)imidazole-4-carboxamide + fumarate [RHEA:23920]
Step 2 of 2: adenylosuccinate lyase (EC 4.3.2.2). Genes: POPTR_010G193400 (A0A2K1YWS9)
  (2S)-2-[5-amino-1-(5-phospho-beta-D-ribosyl)imidazole-4-carboxamido]succinate = 5-amino-1-(5-phospho-beta-D-ribosyl)imidazole-4-carboxamide + fumarate [RHEA:23920]
  N(6)-(1,2-dicarboxyethyl)-AMP = fumarate + AMP [RHEA:16853]
